Pavir.7NG385600 targets
Panicum virgatum, PlantRegMap

Genes with the motif in their promoter (1076):
Pavir.1KG006200 Pavir.1KG025300 Pavir.1KG035000 Pavir.1KG040000 Pavir.1KG044800 Pavir.1KG052300 Pavir.1KG052400 Pavir.1KG061000 Pavir.1KG068700 Pavir.1KG072900 Pavir.1KG073000 Pavir.1KG094000 Pavir.1KG095000 Pavir.1KG098500 Pavir.1KG109700 Pavir.1KG113400 Pavir.1KG135600 Pavir.1KG152100 Pavir.1KG159100 Pavir.1KG166400 Pavir.1KG168900 Pavir.1KG179200 Pavir.1KG180900 Pavir.1KG185900 Pavir.1KG211300
Pavir.1KG216200 Pavir.1KG224900 Pavir.1KG228400 Pavir.1KG266900 Pavir.1KG268500 Pavir.1KG269400 Pavir.1KG274000 Pavir.1KG275000 Pavir.1KG297000 Pavir.1KG299300 Pavir.1KG320000 Pavir.1KG323300 Pavir.1KG343300 Pavir.1KG345200 Pavir.1KG346200 Pavir.1KG356000 Pavir.1KG373000 Pavir.1KG391900 Pavir.1KG398600 Pavir.1KG398700 Pavir.1KG419700 Pavir.1KG424300 Pavir.1KG432300 Pavir.1KG436900 Pavir.1KG439200
Pavir.1KG440300 Pavir.1KG440600 Pavir.1KG445400 Pavir.1KG449600 Pavir.1KG468900 Pavir.1KG472500 Pavir.1KG476800 Pavir.1KG487700 Pavir.1KG487800 Pavir.1KG495100 Pavir.1KG507000 Pavir.1KG528900 Pavir.1KG535300 Pavir.1KG539800 Pavir.1KG540100 Pavir.1KG548800 Pavir.1KG554200 Pavir.1KG556400 Pavir.1KG557600 Pavir.1NG009300 Pavir.1NG012600 Pavir.1NG035300 Pavir.1NG035400 Pavir.1NG037800 Pavir.1NG038300
Pavir.1NG054300 Pavir.1NG055400 Pavir.1NG060100 Pavir.1NG065500 Pavir.1NG070900 Pavir.1NG073300 Pavir.1NG074400 Pavir.1NG108900 Pavir.1NG123800 Pavir.1NG124300 Pavir.1NG132400 Pavir.1NG148100 Pavir.1NG162300 Pavir.1NG171500 Pavir.1NG181300 Pavir.1NG185300 Pavir.1NG186700 Pavir.1NG188100 Pavir.1NG197900 Pavir.1NG206800 Pavir.1NG294800 Pavir.1NG332500 Pavir.1NG345800 Pavir.1NG392300 Pavir.1NG396200
Pavir.1NG406000 Pavir.1NG431300 Pavir.1NG442400 Pavir.1NG448200 Pavir.1NG449900 Pavir.1NG451200 Pavir.1NG454500 Pavir.1NG456700 Pavir.1NG476600 Pavir.1NG509900 Pavir.1NG514500 Pavir.1NG541700 Pavir.1NG555600 Pavir.1NG565000 Pavir.2KG013300 Pavir.2KG023800 Pavir.2KG033100 Pavir.2KG039200 Pavir.2KG055000 Pavir.2KG055900 Pavir.2KG067600 Pavir.2KG068500 Pavir.2KG073300 Pavir.2KG078300 Pavir.2KG094900
Pavir.2KG095400 Pavir.2KG103300 Pavir.2KG107900 Pavir.2KG112200 Pavir.2KG121400 Pavir.2KG123800 Pavir.2KG129000 Pavir.2KG146900 Pavir.2KG153900 Pavir.2KG155400 Pavir.2KG157600 Pavir.2KG157700 Pavir.2KG174800 Pavir.2KG184200 Pavir.2KG194900 Pavir.2KG208400 Pavir.2KG219300 Pavir.2KG223600 Pavir.2KG223700 Pavir.2KG224800 Pavir.2KG225100 Pavir.2KG225600 Pavir.2KG228900 Pavir.2KG229100 Pavir.2KG232000
Pavir.2KG234800 Pavir.2KG253600 Pavir.2KG264800 Pavir.2KG275000 Pavir.2KG277900 Pavir.2KG280400 Pavir.2KG287900 Pavir.2KG298100 Pavir.2KG306400 Pavir.2KG315200 Pavir.2KG320500 Pavir.2KG347000 Pavir.2KG359100 Pavir.2KG361500 Pavir.2KG362200 Pavir.2KG380800 Pavir.2KG382900 Pavir.2KG402200 Pavir.2KG425200 Pavir.2KG436700 Pavir.2KG440200 Pavir.2KG474900 Pavir.2KG475700 Pavir.2KG482800 Pavir.2KG483000
Pavir.2KG492000 Pavir.2KG508500 Pavir.2KG516000 Pavir.2KG528000 Pavir.2KG529700 Pavir.2KG531000 Pavir.2KG550000 Pavir.2KG563200 Pavir.2KG566600 Pavir.2KG566700 Pavir.2KG568200 Pavir.2KG568300 Pavir.2KG586800 Pavir.2KG591300 Pavir.2NG007700 Pavir.2NG018100 Pavir.2NG023700 Pavir.2NG024400 Pavir.2NG046800 Pavir.2NG059500 Pavir.2NG065900 Pavir.2NG068700 Pavir.2NG085600 Pavir.2NG101400 Pavir.2NG106300
Pavir.2NG113400 Pavir.2NG127100 Pavir.2NG131700 Pavir.2NG143700 Pavir.2NG151600 Pavir.2NG178000 Pavir.2NG194300 Pavir.2NG206400 Pavir.2NG227700 Pavir.2NG228600 Pavir.2NG240300 Pavir.2NG241800 Pavir.2NG256200 Pavir.2NG285800 Pavir.2NG323800 Pavir.2NG327600 Pavir.2NG330100 Pavir.2NG331300 Pavir.2NG344900 Pavir.2NG362000 Pavir.2NG371400 Pavir.2NG382700 Pavir.2NG392800 Pavir.2NG403600 Pavir.2NG405900
Pavir.2NG414200 Pavir.2NG418600 Pavir.2NG426500 Pavir.2NG448900 Pavir.2NG451900 Pavir.2NG458100 Pavir.2NG460600 Pavir.2NG469600 Pavir.2NG485900 Pavir.2NG488600 Pavir.2NG490600 Pavir.2NG497500 Pavir.2NG536800 Pavir.2NG570800 Pavir.2NG586000 Pavir.2NG593100 Pavir.2NG593600 Pavir.2NG596600 Pavir.2NG600600 Pavir.2NG606900 Pavir.2NG624400 Pavir.2NG628500 Pavir.2NG631600 Pavir.2NG632800 Pavir.2NG638800
Pavir.2NG640300 Pavir.2NG643000 Pavir.2NG643100 Pavir.2NG643700 Pavir.2NG649700 Pavir.3KG012000 Pavir.3KG022500 Pavir.3KG025500 Pavir.3KG028300 Pavir.3KG034800 Pavir.3KG063100 Pavir.3KG064300 Pavir.3KG073800 Pavir.3KG075600 Pavir.3KG111100 Pavir.3KG142400 Pavir.3KG142500 Pavir.3KG145500 Pavir.3KG148200 Pavir.3KG189600 Pavir.3KG196500 Pavir.3KG205600 Pavir.3KG206700 Pavir.3KG209700 Pavir.3KG217000
Pavir.3KG221600 Pavir.3KG224500 Pavir.3KG227300 Pavir.3KG237700 Pavir.3KG242200 Pavir.3KG248500 Pavir.3KG249700 Pavir.3KG259500 Pavir.3KG286700 Pavir.3KG311300 Pavir.3KG313100 Pavir.3KG326700 Pavir.3KG331200 Pavir.3KG368500 Pavir.3KG371100 Pavir.3KG377400 Pavir.3KG383700 Pavir.3KG387500 Pavir.3KG398500 Pavir.3KG400200 Pavir.3KG402200 Pavir.3KG406400 Pavir.3KG408600 Pavir.3KG411200 Pavir.3KG421000
Pavir.3KG440600 Pavir.3KG465600 Pavir.3KG467300 Pavir.3KG478100 Pavir.3KG479700 Pavir.3KG484000 Pavir.3KG485500 Pavir.3KG496200 Pavir.3KG505000 Pavir.3KG513800 Pavir.3KG531700 Pavir.3KG534400 Pavir.3KG541800 Pavir.3KG547900 Pavir.3KG549400 Pavir.3KG550700 Pavir.3KG552800 Pavir.3KG569600 Pavir.3KG574500 Pavir.3KG576500 Pavir.3NG009800 Pavir.3NG021100 Pavir.3NG030300 Pavir.3NG037400 Pavir.3NG073200
Pavir.3NG074300 Pavir.3NG115100 Pavir.3NG144100 Pavir.3NG150900 Pavir.3NG157300 Pavir.3NG158300 Pavir.3NG169500 Pavir.3NG183600 Pavir.3NG207200 Pavir.3NG219800 Pavir.3NG223500 Pavir.3NG226500 Pavir.3NG226600 Pavir.3NG236600 Pavir.3NG242300 Pavir.3NG265300 Pavir.3NG268000 Pavir.3NG273800 Pavir.3NG277800 Pavir.3NG279200 Pavir.3NG287600 Pavir.3NG294800 Pavir.3NG305600 Pavir.3NG321800 Pavir.4KG004100
Pavir.4KG010000 Pavir.4KG011200 Pavir.4KG018300 Pavir.4KG063800 Pavir.4KG067900 Pavir.4KG069900 Pavir.4KG070800 Pavir.4KG088400 Pavir.4KG099200 Pavir.4KG104200 Pavir.4KG112000 Pavir.4KG117700 Pavir.4KG128600 Pavir.4KG149100 Pavir.4KG161600 Pavir.4KG175800 Pavir.4KG214700 Pavir.4KG216600 Pavir.4KG216800 Pavir.4KG218600 Pavir.4KG220100 Pavir.4KG224200 Pavir.4KG230100 Pavir.4KG240700 Pavir.4KG244900
Pavir.4KG251700 Pavir.4KG253500 Pavir.4KG254500 Pavir.4KG258800 Pavir.4KG291000 Pavir.4KG293800 Pavir.4KG312900 Pavir.4KG318400 Pavir.4KG334600 Pavir.4KG342300 Pavir.4KG357400 Pavir.4KG358500 Pavir.4KG369600 Pavir.4KG371200 Pavir.4KG376600 Pavir.4KG410700 Pavir.4NG013400 Pavir.4NG014400 Pavir.4NG029900 Pavir.4NG032100 Pavir.4NG074900 Pavir.4NG088500 Pavir.4NG104600 Pavir.4NG118900 Pavir.4NG122800
Pavir.4NG157100 Pavir.4NG169800 Pavir.4NG173600 Pavir.4NG215100 Pavir.4NG216800 Pavir.4NG219900 Pavir.4NG221700 Pavir.4NG235800 Pavir.4NG267800 Pavir.4NG268200 Pavir.4NG283800 Pavir.4NG286800 Pavir.4NG304800 Pavir.4NG316100 Pavir.4NG323000 Pavir.4NG329200 Pavir.5KG016800 Pavir.5KG031400 Pavir.5KG035800 Pavir.5KG042800 Pavir.5KG047200 Pavir.5KG058400 Pavir.5KG059300 Pavir.5KG066300 Pavir.5KG068000
Pavir.5KG068600 Pavir.5KG068700 Pavir.5KG086100 Pavir.5KG105000 Pavir.5KG113100 Pavir.5KG115300 Pavir.5KG120000 Pavir.5KG122400 Pavir.5KG126300 Pavir.5KG151100 Pavir.5KG152400 Pavir.5KG171300 Pavir.5KG173400 Pavir.5KG175800 Pavir.5KG206500 Pavir.5KG212700 Pavir.5KG214500 Pavir.5KG220900 Pavir.5KG235100 Pavir.5KG241200 Pavir.5KG242200 Pavir.5KG242500 Pavir.5KG244900 Pavir.5KG254500 Pavir.5KG257900
Pavir.5KG265500 Pavir.5KG293300 Pavir.5KG297800 Pavir.5KG300700 Pavir.5KG301100 Pavir.5KG307200 Pavir.5KG316400 Pavir.5KG344500 Pavir.5KG362900 Pavir.5KG383500 Pavir.5KG389700 Pavir.5KG398700 Pavir.5KG403600 Pavir.5KG415700 Pavir.5KG424500 Pavir.5KG442100 Pavir.5KG442200 Pavir.5KG442300 Pavir.5KG444000 Pavir.5KG444100 Pavir.5KG446000 Pavir.5KG459300 Pavir.5KG467800 Pavir.5KG475500 Pavir.5KG483000
Pavir.5KG498700 Pavir.5KG500400 Pavir.5KG515400 Pavir.5KG519800 Pavir.5KG536400 Pavir.5KG552000 Pavir.5KG555800 Pavir.5KG562400 Pavir.5KG626100 Pavir.5KG641400 Pavir.5KG643200 Pavir.5KG643300 Pavir.5KG666000 Pavir.5KG690800 Pavir.5KG698700 Pavir.5KG724200 Pavir.5KG747700 Pavir.5KG752200 Pavir.5KG764800 Pavir.5KG766100 Pavir.5KG773900 Pavir.5NG009900 Pavir.5NG034600 Pavir.5NG036500 Pavir.5NG054000
Pavir.5NG055200 Pavir.5NG093800 Pavir.5NG100800 Pavir.5NG106600 Pavir.5NG114700 Pavir.5NG117200 Pavir.5NG131400 Pavir.5NG157400 Pavir.5NG164500 Pavir.5NG164700 Pavir.5NG165500 Pavir.5NG173000 Pavir.5NG173600 Pavir.5NG179100 Pavir.5NG200400 Pavir.5NG200500 Pavir.5NG203900 Pavir.5NG228000 Pavir.5NG231600 Pavir.5NG234100 Pavir.5NG235100 Pavir.5NG241000 Pavir.5NG246000 Pavir.5NG268400 Pavir.5NG269900
Pavir.5NG270000 Pavir.5NG276800 Pavir.5NG277700 Pavir.5NG281300 Pavir.5NG286900 Pavir.5NG288400 Pavir.5NG296700 Pavir.5NG315500 Pavir.5NG319600 Pavir.5NG328900 Pavir.5NG339000 Pavir.5NG346300 Pavir.5NG349600 Pavir.5NG355200 Pavir.5NG363600 Pavir.5NG367000 Pavir.5NG371800 Pavir.5NG373600 Pavir.5NG378200 Pavir.5NG381800 Pavir.5NG390500 Pavir.5NG395200 Pavir.5NG405200 Pavir.5NG405300 Pavir.5NG437800
Pavir.5NG447400 Pavir.5NG450600 Pavir.5NG450800 Pavir.5NG469600 Pavir.5NG470800 Pavir.5NG472200 Pavir.5NG473100 Pavir.5NG474900 Pavir.5NG479200 Pavir.5NG482800 Pavir.5NG486100 Pavir.5NG488000 Pavir.5NG490400 Pavir.5NG496400 Pavir.5NG502400 Pavir.5NG507100 Pavir.5NG515400 Pavir.5NG515500 Pavir.5NG525000 Pavir.5NG530400 Pavir.5NG535900 Pavir.5NG555300 Pavir.5NG555800 Pavir.5NG580100 Pavir.5NG581000
Pavir.5NG587900 Pavir.5NG600000 Pavir.5NG613000 Pavir.5NG634400 Pavir.5NG643700 Pavir.5NG644800 Pavir.6KG007300 Pavir.6KG010000 Pavir.6KG066600 Pavir.6KG082400 Pavir.6KG082700 Pavir.6KG105700 Pavir.6KG108600 Pavir.6KG113500 Pavir.6KG116600 Pavir.6KG124000 Pavir.6KG135100 Pavir.6KG171700 Pavir.6KG172400 Pavir.6KG184300 Pavir.6KG190500 Pavir.6KG193900 Pavir.6KG214300 Pavir.6KG236100 Pavir.6KG239700
Pavir.6KG250200 Pavir.6KG261800 Pavir.6KG264400 Pavir.6KG274300 Pavir.6KG276800 Pavir.6KG293300 Pavir.6KG299900 Pavir.6KG309000 Pavir.6KG314900 Pavir.6KG336600 Pavir.6KG345400 Pavir.6KG362400 Pavir.6KG366600 Pavir.6KG376100 Pavir.6KG377900 Pavir.6KG406100 Pavir.6KG413300 Pavir.6NG004700 Pavir.6NG015400 Pavir.6NG022400 Pavir.6NG028700 Pavir.6NG033400 Pavir.6NG039400 Pavir.6NG041700 Pavir.6NG053200
Pavir.6NG057100 Pavir.6NG057500 Pavir.6NG072700 Pavir.6NG084500 Pavir.6NG091500 Pavir.6NG102300 Pavir.6NG113900 Pavir.6NG121000 Pavir.6NG133300 Pavir.6NG140100 Pavir.6NG155100 Pavir.6NG182500 Pavir.6NG190000 Pavir.6NG217900 Pavir.6NG223000 Pavir.6NG232400 Pavir.6NG238200 Pavir.6NG263500 Pavir.6NG264800 Pavir.6NG276500 Pavir.6NG281800 Pavir.6NG298400 Pavir.6NG313500 Pavir.6NG314700 Pavir.6NG327100
Pavir.6NG328600 Pavir.6NG345100 Pavir.6NG358500 Pavir.6NG363700 Pavir.6NG371400 Pavir.7KG004100 Pavir.7KG004900 Pavir.7KG017400 Pavir.7KG031500 Pavir.7KG052000 Pavir.7KG058700 Pavir.7KG063700 Pavir.7KG068800 Pavir.7KG072200 Pavir.7KG072300 Pavir.7KG076300 Pavir.7KG078500 Pavir.7KG086200 Pavir.7KG099100 Pavir.7KG100300 Pavir.7KG100900 Pavir.7KG104300 Pavir.7KG161200 Pavir.7KG203600 Pavir.7KG226000
Pavir.7KG228900 Pavir.7KG236400 Pavir.7KG268700 Pavir.7KG274900 Pavir.7KG282900 Pavir.7KG305900 Pavir.7KG327500 Pavir.7KG327600 Pavir.7KG343400 Pavir.7KG348000 Pavir.7KG362800 Pavir.7KG364900 Pavir.7KG369000 Pavir.7KG378800 Pavir.7KG380200 Pavir.7KG385500 Pavir.7KG389400 Pavir.7KG391400 Pavir.7KG434100 Pavir.7KG435000 Pavir.7NG003600 Pavir.7NG008100 Pavir.7NG015100 Pavir.7NG016300 Pavir.7NG029100
Pavir.7NG031900 Pavir.7NG036200 Pavir.7NG036300 Pavir.7NG037600 Pavir.7NG074100 Pavir.7NG081900 Pavir.7NG087800 Pavir.7NG104800 Pavir.7NG160400 Pavir.7NG168700 Pavir.7NG191000 Pavir.7NG207300 Pavir.7NG216100 Pavir.7NG237200 Pavir.7NG254500 Pavir.7NG263000 Pavir.7NG270500 Pavir.7NG297000 Pavir.7NG318100 Pavir.7NG321900 Pavir.7NG324400 Pavir.7NG341400 Pavir.7NG365200 Pavir.7NG372200 Pavir.7NG383800
Pavir.7NG424600 Pavir.7NG430400 Pavir.7NG437400 Pavir.8KG012100 Pavir.8KG014200 Pavir.8KG015800 Pavir.8KG023000 Pavir.8KG023100 Pavir.8KG026500 Pavir.8KG027000 Pavir.8KG027200 Pavir.8KG035400 Pavir.8KG039500 Pavir.8KG042700 Pavir.8KG057500 Pavir.8KG074000 Pavir.8KG074300 Pavir.8KG077700 Pavir.8KG079200 Pavir.8KG087600 Pavir.8KG099400 Pavir.8KG104500 Pavir.8KG112600 Pavir.8KG123300 Pavir.8KG125700
Pavir.8KG135200 Pavir.8KG139600 Pavir.8KG140100 Pavir.8KG143700 Pavir.8KG163100 Pavir.8KG163800 Pavir.8KG176300 Pavir.8KG181500 Pavir.8KG185900 Pavir.8KG186800 Pavir.8KG192300 Pavir.8KG209600 Pavir.8KG226400 Pavir.8KG227000 Pavir.8KG232600 Pavir.8KG252000 Pavir.8KG254900 Pavir.8KG265400 Pavir.8KG267300 Pavir.8KG284000 Pavir.8KG292400 Pavir.8KG297600 Pavir.8KG300200 Pavir.8KG302300 Pavir.8KG306100
Pavir.8KG313100 Pavir.8KG319100 Pavir.8KG339200 Pavir.8KG347300 Pavir.8KG349300 Pavir.8KG361600 Pavir.8KG362200 Pavir.8KG384600 Pavir.8KG384700 Pavir.8KG399500 Pavir.8NG002000 Pavir.8NG024800 Pavir.8NG024900 Pavir.8NG027600 Pavir.8NG027700 Pavir.8NG031500 Pavir.8NG035700 Pavir.8NG036000 Pavir.8NG052100 Pavir.8NG098900 Pavir.8NG110000 Pavir.8NG119100 Pavir.8NG121400 Pavir.8NG124400 Pavir.8NG141000
Pavir.8NG162100 Pavir.8NG172200 Pavir.8NG175400 Pavir.8NG186800 Pavir.8NG213900 Pavir.8NG225000 Pavir.8NG226700 Pavir.8NG266300 Pavir.8NG268300 Pavir.8NG271700 Pavir.8NG290800 Pavir.8NG294800 Pavir.8NG307300 Pavir.8NG310700 Pavir.8NG315400 Pavir.8NG331500 Pavir.8NG344600 Pavir.8NG355200 Pavir.9KG006500 Pavir.9KG009400 Pavir.9KG026700 Pavir.9KG026800 Pavir.9KG027500 Pavir.9KG034400 Pavir.9KG034500
Pavir.9KG055100 Pavir.9KG064300 Pavir.9KG082500 Pavir.9KG093700 Pavir.9KG122600 Pavir.9KG128500 Pavir.9KG136300 Pavir.9KG151300 Pavir.9KG160000 Pavir.9KG164700 Pavir.9KG168800 Pavir.9KG176000 Pavir.9KG193800 Pavir.9KG198200 Pavir.9KG206200 Pavir.9KG235600 Pavir.9KG236500 Pavir.9KG239300 Pavir.9KG243000 Pavir.9KG245600 Pavir.9KG266100 Pavir.9KG266500 Pavir.9KG288200 Pavir.9KG301600 Pavir.9KG302100
Pavir.9KG308900 Pavir.9KG313000 Pavir.9KG313300 Pavir.9KG322000 Pavir.9KG325600 Pavir.9KG337200 Pavir.9KG337600 Pavir.9KG342100 Pavir.9KG345400 Pavir.9KG346700 Pavir.9KG356100 Pavir.9KG356200 Pavir.9KG361900 Pavir.9KG366300 Pavir.9KG374600 Pavir.9KG413000 Pavir.9KG418800 Pavir.9KG444400 Pavir.9KG449900 Pavir.9KG450900 Pavir.9KG453400 Pavir.9KG467800 Pavir.9KG471000 Pavir.9KG472700 Pavir.9KG476300
Pavir.9KG483300 Pavir.9KG496000 Pavir.9KG515100 Pavir.9KG518400 Pavir.9KG520600 Pavir.9KG537200 Pavir.9KG537600 Pavir.9KG540200 Pavir.9KG552700 Pavir.9KG552800 Pavir.9KG555700 Pavir.9KG579700 Pavir.9KG584300 Pavir.9KG585500 Pavir.9KG595300 Pavir.9KG600400 Pavir.9KG609500 Pavir.9KG639000 Pavir.9KG641600 Pavir.9KG654500 Pavir.9NG011300 Pavir.9NG015400 Pavir.9NG036600 Pavir.9NG049900 Pavir.9NG050100
Pavir.9NG073200 Pavir.9NG074200 Pavir.9NG079400 Pavir.9NG080600 Pavir.9NG095500 Pavir.9NG107700 Pavir.9NG115700 Pavir.9NG119800 Pavir.9NG124900 Pavir.9NG126200 Pavir.9NG153000 Pavir.9NG159800 Pavir.9NG163800 Pavir.9NG163900 Pavir.9NG170200 Pavir.9NG178300 Pavir.9NG183700 Pavir.9NG197600 Pavir.9NG197700 Pavir.9NG203100 Pavir.9NG205900 Pavir.9NG212900 Pavir.9NG214600 Pavir.9NG228400 Pavir.9NG228500
Pavir.9NG228600 Pavir.9NG249900 Pavir.9NG258200 Pavir.9NG265800 Pavir.9NG279600 Pavir.9NG282700 Pavir.9NG316900 Pavir.9NG321500 Pavir.9NG338700 Pavir.9NG342600 Pavir.9NG351700 Pavir.9NG369800 Pavir.9NG371400 Pavir.9NG378300 Pavir.9NG379800 Pavir.9NG382800 Pavir.9NG384600 Pavir.9NG393000 Pavir.9NG403100 Pavir.9NG404500 Pavir.9NG405200 Pavir.9NG406100 Pavir.9NG409600 Pavir.9NG417300 Pavir.9NG437000
Pavir.9NG446900 Pavir.9NG448100 Pavir.9NG456900 Pavir.9NG458400 Pavir.9NG460000 Pavir.9NG462400 Pavir.9NG475700 Pavir.9NG478000 Pavir.9NG486400 Pavir.9NG493600 Pavir.9NG495900 Pavir.9NG496100 Pavir.9NG498800 Pavir.9NG501300 Pavir.9NG519600 Pavir.9NG520600 Pavir.9NG527500 Pavir.9NG528500 Pavir.9NG538700 Pavir.9NG539400 Pavir.9NG542200 Pavir.9NG555500 Pavir.9NG563500 Pavir.9NG570400 Pavir.9NG616900
Pavir.9NG621500 Pavir.9NG627800 Pavir.9NG629100 Pavir.9NG638200 Pavir.9NG674500 Pavir.9NG697000 Pavir.9NG699100 Pavir.9NG701200 Pavir.9NG717600 Pavir.9NG717700 Pavir.9NG747300 Pavir.9NG749700 Pavir.9NG766500 Pavir.9NG766600 Pavir.9NG768200 Pavir.9NG778600 Pavir.9NG790900 Pavir.9NG792700 Pavir.9NG794700 Pavir.9NG795000 Pavir.9NG797000 Pavir.9NG833500 Pavir.9NG836800 Pavir.9NG841200 Pavir.9NG848800
Pavir.9NG853700 Pavir.J016500 Pavir.J019200 Pavir.J020900 Pavir.J034300 Pavir.J035600 Pavir.J039000 Pavir.J055300 Pavir.J062000 Pavir.J062100 Pavir.J074500 Pavir.J091300 Pavir.J097700 Pavir.J100900 Pavir.J101800 Pavir.J104500 Pavir.J118700 Pavir.J135600 Pavir.J136600 Pavir.J137600 Pavir.J153500 Pavir.J160600 Pavir.J166100 Pavir.J166500 Pavir.J191400
Pavir.J195000 Pavir.J198300 Pavir.J204900 Pavir.J208600 Pavir.J222200 Pavir.J224900 Pavir.J234700 Pavir.J257000 Pavir.J266100 Pavir.J276700 Pavir.J287300 Pavir.J288700 Pavir.J312200 Pavir.J330900 Pavir.J341700 Pavir.J344000 Pavir.J348900 Pavir.J353000 Pavir.J365000 Pavir.J369900 Pavir.J377500 Pavir.J385500 Pavir.J392800 Pavir.J416700 Pavir.J417700
Pavir.J438900 Pavir.J452400 Pavir.J473000 Pavir.J473500 Pavir.J477200 Pavir.J483100 Pavir.J485600 Pavir.J506900 Pavir.J507200 Pavir.J507300 Pavir.J512900 Pavir.J531700 Pavir.J532800 Pavir.J538700 Pavir.J551300 Pavir.J553300 Pavir.J560900 Pavir.J642100 Pavir.J701200 Pavir.J702000 Pavir.J707300 Pavir.J708000 Pavir.J726800 Pavir.J742700 Pavir.J755700
Pavir.J757000
